# Cytoskeleton > actin and tubulin folding > post-CCT Tubulin folding pathway > TFC tubulin folding cofactors > TFC-B cofactor

Organism: Ostreococcus lucimarinus
Source: MapMan bin assignment (Mercator4 X4, Ensembl Plants 39)

Genes assigned to this bin (1):
- OSTLU_49037 (predicted protein)

Identifier: 20.3.3.1.2
Parent bin: Cytoskeleton > actin and tubulin folding > post-CCT Tubulin folding pathway > TFC tubulin folding cofactors
